MapMan bin: RNA biosynthesis > RNA polymerase II-dependent transcription > transcription initiation > TFIIf basal transcription factor heterodimer
Species: Actinidia chinensis
Database: MapMan bin assignment (PLAZA 5.0)
Identifier: 15.3.3.4
Parent bin: RNA biosynthesis > RNA polymerase II-dependent transcription > transcription initiation
Child terms with annotated genes: RNA biosynthesis > RNA polymerase II-dependent transcription > transcription initiation > TFIIf basal transcription factor heterodimer > subunit alpha (2); RNA biosynthesis > RNA polymerase II-dependent transcription > transcription initiation > TFIIf basal transcription factor heterodimer > subunit beta (5)

RNA biosynthesis > RNA polymerase II-dependent transcription > transcription initiation > TFIIf basal transcription factor heterodimer > subunit alpha (2):
Actinidia11880, Actinidia39269

RNA biosynthesis > RNA polymerase II-dependent transcription > transcription initiation > TFIIf basal transcription factor heterodimer > subunit beta (5):
- Actinidia22502
- Actinidia03040
- Actinidia29801
- Actinidia38258
- Actinidia15378
